Glutamate biosynthesis IV

Organism: Chenopodium quinoa
Source: Plant Reactome R-CQI-1119535; GO: L-glutamate biosynthetic process (GO:0097054)

Inferred computationally, by protein orthology, from the curated rice pathway; names of forms and residue numbers follow that pathway's proteins.

Part of: Amino acid biosynthesis

Steps:

(1) glutamate synthesis (NADH dependent) plastidic
Inputs: NADH + H+ + L-Gln + 2OG
Outputs: NAD+ + 2 L-Glu
Compartment: plastid stroma
Catalysed by: LOC110728845, glutamate synthase (NADH) activity (EC 1.4.1.14)
Where:
  L-Gln = L-glutamine zwitterion
  2OG = 2-oxoglutarate(2-)
  L-Glu = L-glutamate(1-)
Follows, from another pathway: Formation of L-Gln from L-Glu in cytosol (in Glutamine biosynthesis I)

Participating genes (1): LOC110728845